O-Antigen nucleotide sugar biosynthesis - Temnothorax nylanderi
KEGG pathway tny00541
Organism: Temnothorax nylanderi (Eukaryotes > Animals > Insects > Hymenoptera)
Projected from a reference pathway through KEGG orthologs, so not all of it need apply to this organism.
Only part of this genome's gene assignments is listed here.
Class: Metabolism > Glycan biosynthesis and metabolism

[GDP-L-Fuc biosynthesis, GDP-Man => GDP-L-Fuc (module M01016, complete in this genome)]
Step 1: GDP-mannose => GDP-4-dehydro-6-deoxy-D-mannose. GDP-mannose <=> GDP-4-dehydro-6-deoxy-D-mannose + H2O (R00888, EC 4.2.1.47). Catalysed by GDPmannose 4,6-dehydratase: Gmd (139769673).
Step 2: GDP-4-dehydro-6-deoxy-D-mannose => GDP-L-fucose. GDP-L-fucose + NADP+ <=> GDP-4-dehydro-6-deoxy-D-mannose + NADPH + H+ (R05692, EC 1.1.1.271). Catalysed by GDP-L-fucose synthase: Gmer (139777604).

[Further reactions]
  UDP-glucose => UDP-glucuronate. UDP-glucose + H2O + 2 NAD+ <=> UDP-glucuronate + 2 NADH + 2 H+ (R00286, EC 1.1.1.22). Catalysed by UDPglucose 6-dehydrogenase: Sgl (139777506).

[Modules complete in this genome]
  GDP-L-Fuc biosynthesis, GDP-Man => GDP-L-Fuc (M01016)
